Organism: Cucumis sativus
Source: MapMan bin assignment (MapMan store resource 536)

Genes assigned to this bin (1):
- csav3_5g000130

MapMan bin: Protein homeostasis > ubiquitin-proteasome system > membrane-associated protein degradation > CDC48-NPL4-UFD1 chaperone complex > component NPL4
Identifier: 19.2.4.1.3
Parent bin: Protein homeostasis > ubiquitin-proteasome system > membrane-associated protein degradation > CDC48-NPL4-UFD1 chaperone complex
